AGORA2 Pseudomonas massiliensis DSM 29075: Vitamin B12 metabolism
Organism: Pseudomonas massiliensis DSM 29075
26 reactions and 18 genes.
Reactions are grouped by the subsystem they have in other AGORA2 strains.

1. Cobinamide adenyltransferase (CBIAT), EC 2.5.1.17
   ATP + Cobinamide + proton <-> Adenosyl cobinamide + triphosphate(5-)  (cytoplasm)
   Genes: BN1188_RS16035 or BN1188_RS12735 or BN1188_RS16035

2. Adenosyl cobinamide kinase (ADOCBIK), EC 2.7.1.156
   Adenosyl cobinamide + ATP -> Adenosyl cobinamide phosphate + ADP + proton  (cytoplasm)
   Genes: BN1188_RS16065

3. Adenosyl cobinamide phosphate guanyltransferase (ACBIPGT), EC 2.7.1.156
   Adenosyl cobinamide phosphate + GTP + proton -> Adenosine-GDP-cobinamide + Diphosphate  (cytoplasm)
   Genes: BN1188_RS16065

4. Adenosylcobalamin 5-phosphate synthase (ADOCBLS), EC 3.1.3.73
   Adenosine-GDP-cobinamide + N1-(alpha-D-ribosyl)-5,6-dimethylbenzimidazole -> Adenosylcobalamin + GMP + proton  (cytoplasm)
   Genes: BN1188_RS16080

5. cob(I)alamin adenosyltransferase (CBLAT), EC 2.5.1.17
   ATP + Cob(I)alamin + proton <-> Adenosylcobalamin + triphosphate(5-)  (cytoplasm)
   Genes: BN1188_RS16035 or BN1188_RS12735

6. Adenosyl cobinamide kinase (GTP) (ADOCBIK2), EC 2.7.1.156
   Adenosyl cobinamide + GTP -> Adenosyl cobinamide phosphate + GDP + proton  (cytoplasm)
   Genes: BN1188_RS16065

7. cobaltochelatase (COCHL), EC 6.6.1.2
   ATP + Co2+ + Water + Hydrogenobyrinate a,c diamide -> ADP + Cob(II)yrinate a,c diamide + 3 proton + hydrogenphosphate  (cytoplasm)
   Genes: BN1188_RS18555

8. Precorrin-5 C1-methyltransferase, step 2 (CPC5MT2)
   S-Adenosyl-L-methionine + Cobalt-precorrin-5b -> S-Adenosyl-L-homocysteine + cobalt-precorrin 6  (cytoplasm)
   Genes: BN1188_RS03680

9. S adenosyl L methionine precorrin 1 C methyltransferase (P1CM)
   S-Adenosyl-L-methionine + Precorrin 1 <-> S-Adenosyl-L-homocysteine + dihydrosirohydrochlorin  (cytoplasm)
   Genes: BN1188_RS21225

10. S adenosyl L methionine uroporphyrinogen III C methyltransferase (UPP3MT3)
   S-Adenosyl-L-methionine + Uroporphyrinogen III <-> S-Adenosyl-L-homocysteine + proton + Precorrin 1  (cytoplasm)
   Genes: BN1188_RS21225

11. precorrin-2 C20-methyltransferase (PC20M), EC 2.1.1.130
   S-Adenosyl-L-methionine + dihydrosirohydrochlorin -> S-Adenosyl-L-homocysteine + proton + Precorrin 3 A  (cytoplasm)
   Genes: BN1188_RS03660

12. sirohydrochlorin dehydrogenase (NAD) (SHCHD2), EC 1.3.1.76, 2.1.1.107
   dihydrosirohydrochlorin + Nicotinamide adenine dinucleotide -> proton + Nicotinamide adenine dinucleotide - reduced + sirohydrochlorin  (cytoplasm)
   Genes: BN1188_RS21225

13. sirohydrochlorin ferrochelatase (SHCHF), EC 2.1.1.107, 1.3.1.76, 4.99.1.4
   Fe2+ + sirohydrochlorin -> 3 proton + Siroheme  (cytoplasm)
   Genes: BN1188_RS21225

14. Oxygen Independent coproporphyrinogen-III oxidase (CPPPGO2), EC 1.3.99.22
   2 S-Adenosyl-L-methionine + Coproporphyrinogen III -> 2 Carbon dioxide + 2 5-Deoxyadenosine + 2 L-methionine + Protoporphyrinogen IX  (cytoplasm)

15. cob(I)yrinic acid a,c-diamide adenosyltransferase (CYRDAAT), EC 2.5.1.17
   ATP + Cob(I)yrinate a,c diamide + proton -> Adenosyl cobyrinate diamide + triphosphate(5-)  (cytoplasm)
   Genes: BN1188_RS16035 or BN1188_RS12735

16. adenosylcobyric acid synthase (glutamine-hydrolysing) (ADCYRS), EC 6.3.5.10
   Adenosyl cobyrinate diamide + 4 ATP + 4 L-glutamine + 4 Water -> adenosyl-cobyric acid + 4 ADP + 4 L-glutamate + 4 proton + 4 hydrogenphosphate  (cytoplasm)
   Genes: BN1188_RS16060

17. adenosylcobinamide-phosphate synthase (ADCPS1), EC 6.3.1.10
   adenosyl-cobyric acid + 1-Aminopropan-2-ol + ATP -> Adenosyl cobinamide + ADP + proton + hydrogenphosphate  (cytoplasm)
   Genes: BN1188_RS16050

18. adenosylcobinamide-phosphate synthase (ADCPS2), EC 6.3.1.10
   adenosyl-cobyric acid + D-1-Aminopropan-2-ol O-phosphate + ATP -> Adenosyl cobinamide phosphate + ADP + proton + hydrogenphosphate  (cytoplasm)
   Genes: BN1188_RS16050

19. Cob(II)yrinate a,c-diamide synthase (glutamine-hydrolysing) (CYRDAS), EC 6.3.1.-
   2 ATP + Cobyrinate + 2 L-glutamine + Water -> 2 ADP + Cob(II)yrinate a,c diamide + 2 L-glutamate + proton + Diphosphate  (cytoplasm)
   Genes: BN1188_RS16040

20. precorrin-3B C17-methyltransferase (PC17M), EC 2.1.1.131
   S-Adenosyl-L-methionine + Precorrin 3B -> S-Adenosyl-L-homocysteine + 3 proton + Precorrin 4  (cytoplasm)
   Genes: BN1188_RS03655

21. precorrin-4 C11-methyltransferase (PC11M), EC 2.1.1.133
   S-Adenosyl-L-methionine + Precorrin 4 -> S-Adenosyl-L-homocysteine + proton + Precorrin 5  (cytoplasm)
   Genes: BN1188_RS18870

22. precorrin-6A reductase (PC6AR), EC 1.3.1.54
   proton + Nicotinamide adenine dinucleotide phosphate - reduced + Precorrin 6A -> Nicotinamide adenine dinucleotide phosphate + Precorrin 6B  (cytoplasm)
   Genes: BN1188_RS03685

23. precorrin-6Y C5,15-methyltransferase (decarboxylating) (PC6YM), EC 2.1.1.132
   2 S-Adenosyl-L-methionine + Precorrin 6B -> 2 S-Adenosyl-L-homocysteine + Carbon dioxide + 2 proton + Precorrin 8  (cytoplasm)
   Genes: BN1188_RS03675

24. precorrin-8X methylmutase (PC8XM), EC 5.4.1.2
   proton + Precorrin 8 -> Hydrogenobyrinate  (cytoplasm)
   Genes: BN1188_RS03665

25. alpha-ribazole 5-phosphate phosphatase (RZ5PP), EC 3.1.3.-
   N1-(5-Phospho-alpha-D-ribosyl)-5,6-dimethylbenzimidazole + Water -> hydrogenphosphate + N1-(alpha-D-ribosyl)-5,6-dimethylbenzimidazole  (cytoplasm)
   Genes: BN1188_RS16075

26. threonine-phosphate decarboxylase (THRPD), EC 4.1.1.81
   proton + L-Threonine O-3-phosphate -> D-1-Aminopropan-2-ol O-phosphate + Carbon dioxide  (cytoplasm)
   Genes: BN1188_RS16055